EMBL GEMs Gulosibacter molinativorax DSM 13485: Nucleotide Salvage Pathway
Organism: Gulosibacter molinativorax DSM 13485
75 reactions and 42 genes.
The model file names no subsystems; reactions are grouped by the subsystem or pathway that their identifiers have in BiGG, VMH, KEGG or MetaCyc, so a group may be only a fragment of its pathway.

reaction | equation | compartment | EC | gene rule | PMID
ADA: Adenosine deaminase | Adenosine + H+ + H2O -> Inosine + Ammonium | cytosol | 3.5.4.4 | WP_026937456.1 | -
PUNP5: Purine-nucleoside phosphorylase (Inosine) | Inosine + Phosphate <-> Hypoxanthine + Alpha-D-Ribose 1-phosphate | cytosol | 2.4.2.15 | WP_035733299.1 | -
HXPRT: Hypoxanthine phosphoribosyltransferase (Hypoxanthine) | Hypoxanthine + 5-Phospho-alpha-D-ribose 1-diphosphate -> IMP + Diphosphate | cytosol | 2.4.2.8 | WP_035732257.1 | -
PUNP6: Purine-nucleoside phosphorylase (Deoxyinosine) | Deoxyinosine + Phosphate <-> 2-Deoxy-D-ribose 1-phosphate + Hypoxanthine | cytosol | 2.4.2.4 | WP_035733299.1 | -
PUNP2: Purine-nucleoside phosphorylase (Deoxyadenosine) | Deoxyadenosine + Phosphate <-> 2-Deoxy-D-ribose 1-phosphate + Adenine | cytosol | 2.4.2.1 | WP_035733299.1 | -
PUNP4: Purine-nucleoside phosphorylase (Deoxyguanosine) | Deoxyguanosine + Phosphate <-> 2-Deoxy-D-ribose 1-phosphate + Guanine | cytosol | 2.4.2.4 | WP_035733299.1 | -
TMDPP: Thymidine phosphorylase | Phosphate + Thymidine <-> 2-Deoxy-D-ribose 1-phosphate + Thymine | cytosol | 2.4.2.4 | WP_026937457.1 | -
GUAPRT: Guanine phosphoribosyltransferase | Guanine + 5-Phospho-alpha-D-ribose 1-diphosphate -> GMP + Diphosphate | cytosol | 2.4.2.8 | WP_084147267.1 | -
GK1: Guanylate kinase (GMP:ATP) | ATP + GMP <-> ADP + GDP | cytosol | 2.7.4.8 | WP_026936629.1 or WP_026936855.1 | -
PUNP3: Purine-nucleoside phosphorylase (Guanosine) | Guanosine + Phosphate <-> Guanine + Alpha-D-Ribose 1-phosphate | cytosol | 2.4.2.15 | WP_035733299.1 | -
PUNP1: Purine-nucleoside phosphorylase (Adenosine) | Adenosine + Phosphate <-> Adenine + Alpha-D-Ribose 1-phosphate | cytosol | 2.4.2.1 | WP_035733299.1 | -
ADPT: Adenine phosphoribosyltransferase | Adenine + 5-Phospho-alpha-D-ribose 1-diphosphate -> AMP + Diphosphate | cytosol | 2.4.2.8 | WP_084147267.1 | -
PUNP7: Purine-nucleoside phosphorylase (Xanthosine) | Phosphate + Xanthosine <-> Alpha-D-Ribose 1-phosphate + Xanthine | cytosol | 2.4.2.1 | WP_035733299.1 | -
ADK1: Adenylate kinase | AMP + ATP <-> 2 ADP | cytosol | 2.7.4.3 | WP_035731764.1 | -
ADK3: Adentylate kinase (GTP) | AMP + GTP <-> ADP + GDP | cytosol | 2.7.4.4 | WP_035731764.1 | -
ADNK1: Adenosine kinase | Adenosine + ATP -> ADP + AMP + H+ | cytosol | 2.7.1.74 | WP_035731764.1 | -
ATPHs: ATP amine hydrolysis (spontaneous) | ATP + H+ + H2O -> ITP + Ammonium | cytosol | 3.5.4.18 | none (spontaneous) | -
ADK4: Adentylate kinase (ITP) | AMP + ITP <-> ADP + IDP | cytosol | - | WP_035731764.1 | -
NTP10: Nucleoside-triphosphatase (ITP) | H2O + ITP -> H+ + IDP + Phosphate | cytosol | 3.6.1.5 | WP_051265765.1 | -
NTPP9: Nucleoside triphosphate pyrophosphorylase (itp) | H2O + ITP -> H+ + IMP + Diphosphate | cytosol | 3.6.1.8 | WP_035733618.1 | -
CSND: Cytosine deaminase | Cytosine + H+ + H2O -> Ammonium + Uracil | cytosol | 3.5.4.1 | WP_026937518.1 | -
PYROX: Pyrimidine oxygenase | H+ + NADH + O2 + Uracil -> NAD+ + Ureidoacrylate peracid | cytosol | - | WP_035732617.1 and WP_051266596.1 | -
URACPAH: Peroxyureidoacrylate hydrolase | H2O + Ureidoacrylate peracid -> Carbamate + H+ + Peroxyaminoacrylate | cytosol | 3.5.1.110 | WP_026935921.1 | -
CBMD: Carbamate deaminase | Carbamate + 2 H+ -> CO2 + Ammonium | cytosol | 4.2.1.104 | none (spontaneous) | -
POAACR: Peroxyaminoacrylate reductase | NADH + Peroxyaminoacrylate -> 3-Aminoacrylate + H2O + NAD+ | cytosol | - | WP_026936232.1 | -
3AMACHYD: 3-aminoacrylate hydrolase | 3-Aminoacrylate + H+ + H2O -> Malonate semialdehyde + Ammonium | cytosol | 3.5.1.- | WP_084147502.1 | -
UPPRT: Uracil phosphoribosyltransferase | 5-Phospho-alpha-D-ribose 1-diphosphate + Uracil -> Diphosphate + UMP | cytosol | 2.4.2.9 | WP_026937517.1 or WP_084147446.1 | -
NTD2: 5'-nucleotidase (UMP) | H2O + UMP -> Phosphate + Uridine | cytosol | 3.1.3.5 | - | -
URIK1: Uridine kinase  ATPUridine | ATP + Uridine -> ADP + H+ + UMP | cytosol | 2.7.1.48 | WP_026937680.1 | -
UMPK: UMP kinase | ATP + UMP <-> ADP + UDP | cytosol | 2.7.4.4 | WP_026937815.1 or WP_051267459.1 or WP_084147400.1 | -
URIK2: Uridine kinase (GTP:Uridine) | GTP + Uridine -> GDP + H+ + UMP | cytosol | 2.7.1.48 | WP_026937680.1 | -
CYTD: Cytidine deaminase | Cytidine + H+ + H2O -> Ammonium + Uridine | cytosol | 3.5.4.5 | WP_026937458.1 | -
CYTDK1: ATP:cytidine 5'-phosphotransferase | ATP + Cytidine -> ADP + CMP + H+ | cytosol | 2.7.1.48 | WP_026937680.1 | -
CYTDK2: Cytidine kinase (GTP) | Cytidine + GTP -> CMP + GDP + H+ | cytosol | 2.7.1.48 | WP_026937680.1 | -
CYTK1: Cytidylate kinase (CMP) | ATP + CMP <-> ADP + CDP | cytosol | 2.7.4.25 | WP_051267459.1 or WP_084147400.1 | -
NDPK3: Nucleoside-diphosphate kinase (ATP:CDP) | ATP + CDP <-> ADP + CTP | cytosol | 2.7.4.6 | WP_026937415.1 | -
NTP5: Nucleoside-triphosphatase (CTP) | CTP + H2O -> CDP + H+ + Phosphate | cytosol | 3.6.1.5 | WP_051265765.1 | -
RNDR3: Ribonucleoside-diphosphate reductase (CDP) | CDP + Reduced thioredoxin -> DCDP + H2O + Oxidized thioredoxin | cytosol | 1.17.4.1 | WP_026937074.1 or WP_026937734.1 or (WP_026937332.1 and WP_084147572.1) or (WP_084147273.1 and WP_084147572.1) | -
CYTK2: Cytidylate kinase (dCMP) | ATP + DCMP <-> ADP + DCDP | cytosol | 2.7.4.25 | WP_051267459.1 | -
NDPK7: Nucleoside-diphosphate kinase (ATP:dCDP) | ATP + DCDP <-> ADP + DCTP | cytosol | 2.7.4.6 | WP_026937415.1 | -
DCTPD: DCTP deaminase | DCTP + H+ + H2O -> DUTP + Ammonium | cytosol | 3.5.4.13 | WP_026936521.1 | -
DUTPDP: DUTP diphosphatase | DUTP + H2O -> DUMP + H+ + Diphosphate | cytosol | 3.6.1.23 | WP_026935997.1 or WP_084147373.1 | -
TMDS: Thymidylate synthase | DUMP + 5,10-Methylenetetrahydrofolate -> 7,8-Dihydrofolate + DTMP | cytosol | 2.1.1.45 | WP_026936803.1 | -
DTMPK: DTMP kinase | ATP + DTMP <-> ADP + DTDP | cytosol | 2.7.4.9 | WP_026937568.1 | -
NDPK4: Nucleoside-diphosphate kinase (ATP:dTDP) | ATP + DTDP <-> ADP + DTTP | cytosol | 2.7.4.6 | WP_026937415.1 | -
NTPP7: Nucleoside triphosphate pyrophosphorylase (dttp) | DTTP + H2O -> DTMP + H+ + Diphosphate | cytosol | 3.6.1.19 | WP_084147373.1 | -
URIDK2r: Uridylate kinase (dUMP) | ATP + DUMP <-> ADP + DUDP | cytosol | 2.7.4.9 | WP_026937568.1 | -
NDPK6: Nucleoside-diphosphate kinase (ATP:dUDP) | ATP + DUDP <-> ADP + DUTP | cytosol | 2.7.4.6 | WP_026937415.1 | -
NTPP3: Nucleoside triphosphate pyrophosphorylase (dctp) | DCTP + H2O -> DCMP + H+ + Diphosphate | cytosol | 3.6.1.65 | WP_026937112.1 or WP_051267453.1 or WP_084147373.1 | -
NTPP4: Nucleoside triphosphate pyrophosphorylase (ctp) | CTP + H2O -> CMP + H+ + Diphosphate | cytosol | 3.6.1.8 | WP_026937112.1 or WP_051267453.1 or WP_084147373.1 | -
DURIK1: Deoxyuridine kinase (ATP:Deoxyuridine) | ATP + Deoxyuridine -> ADP + DUMP + H+ | cytosol | 2.7.1.21 | WP_026937681.1 | -
GTPH1: GTP diphosphohydrolase | GTP + 2 H2O -> GMP + 2 H+ + 2 Phosphate | cytosol | 3.6.1.5 | WP_026936611.1 | -
GTPHs: GTP amine hydrolysis (spontaneous) | GTP + H+ + H2O -> Ammonium + XTP | cytosol | - | none (spontaneous) | -
NTPP11: Nucleoside triphosphate pyrophosphorylase (xtp) | H2O + XTP -> H+ + Diphosphate + Xanthosine 5'-phosphate | cytosol | 3.6.1.66 | WP_035733618.1 | -
NDPK1: Nucleoside-diphosphate kinase (ATP:GDP) | ATP + GDP <-> ADP + GTP | cytosol | 2.7.4.6 | WP_026937415.1 | -
NDPK2: Nucleoside-diphosphate kinase (ATP:UDP) | ATP + UDP <-> ADP + UTP | cytosol | 2.7.4.6 | WP_026937415.1 | -
NTPP8: Nucleoside triphosphate pyrophosphorylase (utp) | H2O + UTP -> H+ + Diphosphate + UMP | cytosol | 3.6.1.8 | WP_084147373.1 | -
NNATr: Nicotinate-nucleotide adenylyltransferase | ATP + H+ + Nicotinate D-ribonucleotide <-> Deamino-NAD+ + Diphosphate | cytosol | 2.7.7.18 | WP_026937420.1 | -
NTD2pp: 5'-nucleotidase (UMP) | H2O + UMP -> Phosphate + Uridine | periplasm | 3.1.3.5 | WP_084147396.1 | -
NTP3: Nucleoside-triphosphatase (GTP) | GTP + H2O -> GDP + H+ + Phosphate | cytosol | 3.6.5.6 | WP_051265765.1 | -
NTPP2: Nucleoside triphosphate pyrophosphorylase (gtp) | GTP + H2O -> GMP + H+ + Diphosphate | cytosol | 3.6.1.8 | WP_051266756.1 or WP_084147373.1 | -
NTPP6: Nucleoside triphosphate pyrophosphorylase (atp) | ATP + H2O -> AMP + H+ + Diphosphate | cytosol | 3.6.1.8 | WP_084147373.1 | -
RNDR1: Ribonucleoside-diphosphate reductase (ADP) | ADP + Reduced thioredoxin -> DADP + H2O + Oxidized thioredoxin | cytosol | 1.17.4.1 | WP_026937074.1 or WP_026937734.1 | -
DADK: Deoxyadenylate kinase | ATP + DAMP <-> ADP + DADP | cytosol | 2.7.4.3 | WP_026937072.1 or WP_035731764.1 | -
NDPK8: Nucleoside-diphosphate kinase (ATP:dADP) | ATP + DADP <-> ADP + DATP | cytosol | 2.7.4.6 | WP_026937415.1 | -
DATPHs: DATP amine hydrolysis (spontaneous) | DATP + H+ + H2O -> DITP + Ammonium | cytosol | - | none (spontaneous) | -
NTPP10: Nucleoside triphosphate pyrophosphorylase (ditp) | DITP + H2O -> DIMP + H+ + Diphosphate | cytosol | 3.6.1.66 | WP_035733618.1 | -
NTD12: 5'-nucleotidase (dIMP) | DIMP + H2O -> Deoxyinosine + Phosphate | cytosol | - | - | -
NTPP5: Nucleoside triphosphate pyrophosphorylase (datp) | DATP + H2O -> DAMP + H+ + Diphosphate | cytosol | 3.6.1.19 | WP_084147373.1 | -
RNDR2: Ribonucleoside-diphosphate reductase (GDP) | GDP + Reduced thioredoxin -> DGDP + H2O + Oxidized thioredoxin | cytosol | 1.17.4.1 | WP_026937074.1 or WP_026937734.1 or (WP_026937332.1 and WP_084147572.1) | -
DGK1: Deoxyguanylate kinase (dGMP:ATP) | ATP + DGMP <-> ADP + DGDP | cytosol | 2.7.4.8 | WP_026936629.1 or WP_026936855.1 | -
NDPK5: Nucleoside-diphosphate kinase (ATP:dGDP) | ATP + DGDP <-> ADP + DGTP | cytosol | 2.7.4.6 | WP_026937415.1 | -
NTPP1: Nucleoside triphosphate pyrophosphorylase (dgtp) | DGTP + H2O -> DGMP + H+ + Diphosphate | cytosol | 3.6.1.19 | WP_051266756.1 or WP_084147373.1 | -
RNDR4: Ribonucleoside-diphosphate reductase (UDP) | Reduced thioredoxin + UDP -> DUDP + H2O + Oxidized thioredoxin | cytosol | 1.17.4.1 | WP_026937074.1 or WP_026937734.1 | -
TMDK1: Thymidine kinase (ATP:thymidine) | ATP + Thymidine -> ADP + DTMP + H+ | cytosol | 2.7.1.21 | WP_026937681.1 | -